EMBL GEMs Corynebacterium doosanense CAU 212 DSM 45436: Histidine metabolism
Organism: Corynebacterium doosanense CAU 212 DSM 45436
14 reactions and 15 genes.
The model file names no subsystems; reactions are grouped by the subsystem or pathway that their identifiers have in BiGG, VMH, KEGG or MetaCyc, so a group may be only a fragment of its pathway.

- ATP + Alpha-D-Ribose 5-phosphate <=> AMP + H+ + 5-Phospho-alpha-D-ribose 1-diphosphate in the cytosol. Phosphoribosylpyrophosphate synthetase (EC 2.7.6.1), encoded by WP_018021863.1.
- ATP + 5-Phospho-alpha-D-ribose 1-diphosphate => Diphosphate + 1-(5-Phosphoribosyl)-ATP in the cytosol. ATP phosphoribosyltransferase (EC 2.4.2.17), encoded by WP_018021658.1.
- H2O + 1-(5-Phosphoribosyl)-ATP => H+ + Diphosphate + 1-(5-Phosphoribosyl)-AMP in the cytosol. Phosphoribosyl-ATP pyrophosphatase (EC 3.6.1.31), encoded by WP_018021659.1.
- H2O + 1-(5-Phosphoribosyl)-AMP => 1-(5-Phosphoribosyl)-5-[(5-phosphoribosylamino)methylideneamino]imidazole-4-carboxamide in the cytosol. Phosphoribosyl-AMP cyclohydrolase (EC 3.5.4.19), encoded by WP_018020926.1.
- 1-(5-Phosphoribosyl)-5-[(5-phosphoribosylamino)methylideneamino]imidazole-4-carboxamide <=> 5-[(5-phospho-1-deoxyribulos-1-ylamino)methylideneamino]-1-(5-phosphoribosyl)imidazole-4-carboxamide in the cytosol. 1-(5-phosphoribosyl)-5-[(5-phosphoribosylamino)methylideneamino)imidazole-4-carboxamide isomerase (EC 5.3.1.16), encoded by WP_018020923.1.
- L-Glutamine + 5-[(5-phospho-1-deoxyribulos-1-ylamino)methylideneamino]-1-(5-phosphoribosyl)imidazole-4-carboxamide => 5-Amino-1-(5-Phospho-D-ribosyl)imidazole-4-carboxamide + D-erythro-1-(Imidazol-4-yl)glycerol 3-phosphate + L-Glutamate + H+ in the cytosol. Imidazole-glycerol-3-phosphate synthase (EC 4.1.3.-), encoded by WP_018020925.1.
- D-erythro-1-(Imidazol-4-yl)glycerol 3-phosphate => H2O + 3-(Imidazol-4-yl)-2-oxopropyl phosphate in the cytosol. Imidazoleglycerol-phosphate dehydratase (EC 4.2.1.19), encoded by WP_018020917.1.
- L-Glutamate + 3-(Imidazol-4-yl)-2-oxopropyl phosphate => 2-Oxoglutarate + L-Histidinol phosphate in the cytosol. Histidinol-phosphate transaminase (EC 2.6.1.9), encoded by WP_018020916.1 or WP_018021587.1.
- H2O + L-Histidinol phosphate => L-Histidinol + Phosphate in the cytosol. Histidinol-phosphatase (EC 3.1.3.15), encoded by WP_018022946.1.
- H2O + L-Histidinol + 2 NAD+ => 3 H+ + L-Histidine + 2 NADH in the cytosol. Histidinol dehydrogenase (EC 1.1.1.23), encoded by WP_018020915.1.
- L-Histidine => Ammonium + Urocanate in the cytosol. Histidase r (EC 4.3.1.3), encoded by WP_081610343.1.
- H2O + Urocanate => 4-Imidazolone-5-propanoate in the cytosol. Urocanase (EC 4.2.1.49), encoded by WP_018021794.1.
- H2O + 4-Imidazolone-5-propanoate => H+ + N-Formimidoyl-L-glutamate in the cytosol. Imidazolonepropionase (EC 3.5.2.7), encoded by WP_018021793.1.
- H+ + H2O + N-Formimidoyl-L-glutamate => L-Glutamate + Formamide in the cytosol. Formimidoylglutamase (EC 3.5.3.8), encoded by WP_018023015.1.

Genes: WP_018021658.1, WP_018023015.1, WP_081610343.1, WP_018020915.1, WP_018022946.1, WP_018020916.1, WP_018021587.1, WP_018020925.1, WP_018020917.1, WP_018021793.1, WP_018020926.1, WP_018021659.1, WP_018020923.1, WP_018021863.1, WP_018021794.1